L-homocysteine biosynthesis in Geodermatophilus telluris

Class: Amino-acid biosynthesis. Proteins placed by automatic annotation (unreviewed entries).

Sub-pathway: L-homocysteine from S-adenosyl-L-homocysteine
Step 1 of 1: adenosylhomocysteinase (EC 3.13.2.1). Genes: ahcY (SAMN05660690_0355, A0A1G6IFU5)
  S-adenosyl-L-homocysteine + H2O = L-homocysteine + adenosine [RHEA:21708]
